Lactococcus lactis 1064-C11: enzymatic reactions outside pathways, EC 2.1

Source: Lactococcus_lactis_1064_C11_PGDB

Reactions:
- S-adenosyl-L-methionine + a guanine748 in 23S rRNA => S-adenosyl-L-homocysteine + an N1-methylguanine748 in 23S rRNA + H+ (EC 2.1.1.188; RXN-11599)
   enzyme: 23S rRNA (guanine(748)-N(1))-methyltransferase, encoded by rlmAII (PPHIGDPK_01642)
- S-adenosyl-L-methionine + an adenine in DNA => S-adenosyl-L-homocysteine + an N6-methyladenine in DNA + H+ (EC 2.1.1.72; 2.1.1.72-RXN)
   enzyme: putative type I restriction enzymeP M protein, encoded by PPHIGDPK_00591, PPHIGDPK_00597, PPHIGDPK_02158
- S-adenosyl-L-methionine + a guanine745 in 23S rRNA => an N1-methylguanine745 in 23S rRNA + S-adenosyl-L-homocysteine + H+ (EC 2.1.1.187; RXN-11573)
   enzyme: 23S rRNA (guanine(745)-N(1))-methyltransferase, encoded by rlmA (PPHIGDPK_00629)
- S-adenosyl-L-methionine + a pseudouridine1915 in 23S rRNA => S-adenosyl-L-homocysteine + an N3-methylpseudouridine1915 in 23S rRNA + H+ (EC 2.1.1.177; RXN-11592)
   enzyme: Ribosomal RNA large subunit methyltransferase H, encoded by rlmH (PPHIGDPK_01836)
- S-adenosyl-L-methionine + adenine37 in tRNA1val => S-adenosyl-L-homocysteine + an N6-methyladenine37 in tRNA1val + H+ (EC 2.1.1.223; RXN-12480)
   enzyme: tRNA1(Val) (adenine(37)-N6)-methyltransferase, encoded by yfiC (PPHIGDPK_01842)
- S-adenosyl-L-methionine + guanosine2251 in 23S rRNA => 2-O-methylguanosine2251 in 23S rRNA + S-adenosyl-L-homocysteine + H+ (EC 2.1.1.185; RXN-11588)
   enzyme: 23S rRNA (guanosine-2'-O-)-methyltransferase RlmB, encoded by rlmB (PPHIGDPK_00509)
- S-adenosyl-L-methionine + a cis-delta19-37-methoxy-38-methyl-C57:1-[acp] => a cis-methoxy-C59-meroacyl-[acp] + S-adenosyl-L-homocysteine + H+ (EC 2.1.1.79; RXN1G-2544)
   enzyme: Cyclopropane-fatty-acyl-phospholipid synthase, encoded by cfa (PPHIGDPK_01549)
- S-adenosyl-L-methionine + a [phospholipid]-oleate => a [phospholipid]-9,10-methyleneoctadecanoate + S-adenosyl-L-homocysteine + H+ (EC 2.1.1.79; RXN-7421)
   enzyme: Cyclopropane-fatty-acyl-phospholipid synthase, encoded by cfa (PPHIGDPK_01549)
- S-adenosyl-L-methionine + a [phospholipid]-palmitoleate => a [phospholipid]-8-(2-hexylcyclopropyl)octanoate + S-adenosyl-L-homocysteine + H+ (EC 2.1.1.79; RXN1G01-65)
   enzyme: Cyclopropane-fatty-acyl-phospholipid synthase, encoded by cfa (PPHIGDPK_01549)
- S-adenosyl-L-methionine + a cis-delta21-39-oxo-40-methyl-C59:1-[acp] => a cis-keto-C60-meroacyl-[acp] + S-adenosyl-L-homocysteine + H+ (EC 2.1.1.79; RXN1G-3641)
   enzyme: Cyclopropane-fatty-acyl-phospholipid synthase, encoded by cfa (PPHIGDPK_01549)
- S-adenosyl-L-methionine + a guanine527 in 16S rRNA => S-adenosyl-L-homocysteine + an N7-methylguanine527 in 16S rRNA (EC 2.1.1.170; RXN-11578)
   enzyme: Ribosomal RNA small subunit methyltransferase G, encoded by rsmG (PPHIGDPK_00644)
- S-adenosyl-L-methionine + a 2-methoxy-6-all-trans-polyprenyl-1,4-benzoquinol => a 6-methoxy-3-methyl-2-all-trans-polyprenyl-1,4-benzoquinol + S-adenosyl-L-homocysteine + H+ (EC 2.1.1.201; RXN-11754)
   enzyme: Ubiquinone/menaquinone biosynthesis C-methyltransferase UbiE, encoded by ubiE (PPHIGDPK_02285)
- a 5,10-methylenetetrahydrofolate + a uracil54 in tRNA + NAD(P)H + H+ => a tetrahydrofolate + a 5-methyluracil54 in tRNA + NAD(P)+ (EC 2.1.1.74; 2.1.1.74-RXN)
   enzyme: Methylenetetrahydrofolate--tRNA-(uracil-5-)- methyltransferase TrmFO, encoded by trmFO (PPHIGDPK_01521)
- seleno-L-homocysteine + 5-methyltetrahydropteroyl tri-L-glutamate => L-selenomethionine + tetrahydropteroyl tri-L-glutamate (EC 2.1.1.14; RXN-12730)
   enzyme: 5-methyltetrahydropteroyltriglutamate-- homocysteine methyltransferase, encoded by metE_1 (PPHIGDPK_01346), metE_2 (PPHIGDPK_02079)
- S-adenosyl-L-methionine + a [release factor]-L-glutamine => a [release factor]-N5-methyl-L-glutamine + S-adenosyl-L-homocysteine + H+ (EC 2.1.1.297; RXN-14992)
   enzyme: Release factor glutamine methyltransferase, encoded by prmC_2 (PPHIGDPK_00500), prmC_1 (PPHIGDPK_00367)
- an O6-methylguanine in DNA + a [protein]-L-cysteine => a guanine in DNA + a [protein]-S-methyl-L-cysteine (EC 2.1.1.63; 2.1.1.63-RXN)
   enzyme: Methylated-DNA--protein-cysteine methyltransferase, encoded by ogt (PPHIGDPK_00855)
- an O4-methylthymine in DNA + a [protein]-L-cysteine <=> a thymine in DNA + a [protein]-S-methyl-L-cysteine (EC 2.1.1.63; RXN-17824)
   enzyme: Methylated-DNA--protein-cysteine methyltransferase, encoded by ogt (PPHIGDPK_00855)
- putrescine + carbamoyl phosphate <=> H+ + phosphate + N-carbamoylputrescine (EC 2.1.3.6; PUTRESCINE-CARBAMOYLTRANSFERASE-RXN)
   enzyme: Putrescine carbamoyltransferase, encoded by ptcA (PPHIGDPK_00392)
- an N10-formyltetrahydrofolate + an L-methionyl-[initiator tRNAMet] <=> a tetrahydrofolate + an N-formyl-L-methionyl-[initiator tRNAmet] + H+ (EC 2.1.2.9; METHIONYL-TRNA-FORMYLTRANSFERASE-RXN)
   enzyme: Methionyl-tRNA formyltransferase, encoded by fmt (PPHIGDPK_02337)
- S-adenosyl-L-methionine + a cytosine967 in 16S rRNA => a 5-methylcytosine967 in 16S rRNA + S-adenosyl-L-homocysteine + H+ (EC 2.1.1.176; RXN-11591)
   enzyme: Ribosomal RNA small subunit methyltransferase B, encoded by rsmB (PPHIGDPK_02342)
- S-adenosyl-L-methionine + a guanine2445 in 23S rRNA => an N2-methylguanine2445 in 23S rRNA + S-adenosyl-L-homocysteine + H+ (EC 2.1.1.173; RXN-11574)
   enzyme: Ribosomal RNA large subunit methyltransferase L, encoded by rlmL (PPHIGDPK_00444)
- S-adenosyl-L-methionine + guanine37 in tRNAPhe => an N1-methylguanine37 in tRNAPhe + S-adenosyl-L-homocysteine + H+ (EC 2.1.1.228; RXN-14517)
   enzyme: tRNA (guanine-N(1)-)-methyltransferase, encoded by trmD (PPHIGDPK_02189)
- S-adenosyl-L-methionine + a guanine37 in tRNA => an N1-methylguanine37 in tRNA + S-adenosyl-L-homocysteine + H+ (EC 2.1.1.228; RXN-12458)
   enzyme: tRNA (guanine-N(1)-)-methyltransferase, encoded by trmD (PPHIGDPK_02189)
- S-adenosyl-L-methionine + a cytidine1402 in 16S rRNA => S-adenosyl-L-homocysteine + a 2'-O-methylcytidine1402 in 16S rRNA + H+ (EC 2.1.1.198; RXN-11637)
   enzyme: Ribosomal RNA small subunit methyltransferase I, encoded by rsmI (PPHIGDPK_00938)
- S-adenosyl-L-methionine + a uracil747 in 23S rRNA => a 5-methyluracil747 in 23S rRNA + S-adenosyl-L-homocysteine + H+ (EC 2.1.1.189; RXN-11600)
   enzyme: 23S rRNA (uracil-C(5))-methyltransferase RlmCD, encoded by rlmCD_1 (PPHIGDPK_00143), rlmCD_2 (PPHIGDPK_00720)
- 2 S-adenosyl-L-methionine + cytidine 5'-{[hydroxy(2-hydroxyethyl)phosphonoyl]phosphate} + a reduced two electron carrier => 5'-deoxyadenosine + L-methionine + S-adenosyl-L-homocysteine + cytidine 5'-{[hydroxy(2-hydroxypropyl)phosphonoyl]phosphate} + an oxidized electron carrier + 2 H+ (EC 2.1.1.308; RXN-9010)
   enzyme: 2-hydroxyethylphosphonate methyltransferase, encoded by fom3 (PPHIGDPK_00155)
- S-adenosyl-L-methionine + a cytosine1962 in 23S rRNA => a 5-methylcytosine1962 in 23S rRNA + S-adenosyl-L-homocysteine + H+ (EC 2.1.1.191; RXN-11602)
   enzyme: Ribosomal RNA large subunit methyltransferase I, encoded by rlmI (PPHIGDPK_01091)
- S-adenosyl-L-methionine + a guanine1207 in 16S rRNA => S-adenosyl-L-homocysteine + an N2-methylguanine1207 in 16S rRNA + H+ (EC 2.1.1.172; RXN-11576)
   enzyme: Ribosomal RNA small subunit methyltransferase C, encoded by rsmC (PPHIGDPK_02315)
- S-adenosyl-L-methionine + a 5-carboxymethylaminomethyluridine34 in tRNALeu => a 5-carboxymethylaminomethyl-2'-O-methyluridine34 in tRNALeu + S-adenosyl-L-homocysteine + H+ (EC 2.1.1.207; RXN-11865)
   enzyme: tRNA (cytidine(34)-2'-O)-methyltransferase, encoded by trmL (PPHIGDPK_00175)
- S-adenosyl-L-methionine + a cytidine34 in tRNA => a 2'-O-methylcytidine34 in tRNA + S-adenosyl-L-homocysteine + H+ (EC 2.1.1.207; RXN-11860)
   enzyme: tRNA (cytidine(34)-2'-O)-methyltransferase, encoded by trmL (PPHIGDPK_00175)
- 2 S-adenosyl-L-methionine + glycine => 2 S-adenosyl-L-homocysteine + N,N-dimethylglycine + 2 H+ (EC 2.1.1.156; RXN-13404)
   enzyme: Glycine/sarcosine N-methyltransferase, encoded by bsmA (PPHIGDPK_01115)
- 2 S-adenosyl-L-methionine + adenine2503 in 23S rRNA + 2 reduced [2Fe-2S] ferredoxin => S-adenosyl-L-homocysteine + L-methionine + 5'-deoxyadenosine + a 2-methyladenine2503 in 23S rRNA + 2 oxidized [2Fe-2S] ferredoxin (EC 2.1.1.192; RXN-11586)
   enzyme: putative dual-specificity RNA methyltransferase RlmN, encoded by rlmN (PPHIGDPK_01167)
- S-adenosyl-L-methionine + a uracil1498 in 16S rRNA => S-adenosyl-L-homocysteine + an N3-methyluracil1498 in 16S rRNA + H+ (EC 2.1.1.193; RXN-11598)
   enzyme: Ribosomal RNA small subunit methyltransferase E, encoded by rsmE (PPHIGDPK_01249)
- S-adenosyl-L-methionine + an adenine22 in tRNA => N1-methyladenine22 in tRNA + S-adenosyl-L-homocysteine + H+ (EC 2.1.1.217; RXN-12472)
   enzyme: tRNA (adenine(22)-N(1))-methyltransferase, encoded by trmK (PPHIGDPK_00249)
- S-adenosyl-L-methionine + a guanine46 in tRNA => an N7-methylguanine46 in tRNA + S-adenosyl-L-homocysteine (EC 2.1.1.33; TRNA-GUANINE-N7--METHYLTRANSFERASE-RXN)
   enzyme: tRNA (guanine-N(7)-)-methyltransferase, encoded by trmB (PPHIGDPK_02051)
- S-adenosyl-L-methionine + a guanine966 in 16S rRNA => S-adenosyl-L-homocysteine + an N2-methylguanine966 in 16S rRNA + H+ (EC 2.1.1.171; RXN0-6515)
   enzyme: Ribosomal RNA small subunit methyltransferase D, encoded by rsmD (PPHIGDPK_00737)
- 4 S-adenosyl-L-methionine + adenine1518/adenine1519 in 16S rRNA => N6-dimethyladenine1518/N6-dimethyladenine1519in 16S rRNA + 4 S-adenosyl-L-homocysteine + 4 H+ (EC 2.1.1.182; RXN-11633)
   enzyme: Ribosomal RNA small subunit methyltransferase A, encoded by rsmA (PPHIGDPK_02106)
- S-adenosyl-L-methionine + a cytidine1402 in 16S rRNA => S-adenosyl-L-homocysteine + an N4-methylcytidine1402  in 16S rRNA + H+ (EC 2.1.1.199; RXN-11638)
   enzyme: Ribosomal RNA small subunit methyltransferase H, encoded by rsmH_2 (PPHIGDPK_01936), rsmH_1 (PPHIGDPK_01851)
